A KEGG organism pathway
Organism: Faecalibacterium prausnitzii SL3/3 (Prokaryotes > Bacteria > Clostridia > Faecalibacterium)
The steps and any description are KEGG's general ones. This genome's genes are matched to them by orthology.

Genes
  FPR_12680: enolase [K01689; EC 4.2.1.11]
  FPR_05180: Polyribonucleotide nucleotidyltransferase (polynucleotide phosphorylase) [K00962; EC 2.7.7.8]
  FPR_17800: Superfamily II DNA and RNA helicases [K11927; EC 5.6.2.7]
  FPR_23890: Exoribonuclease R [K12573; EC 3.1.13.1]
  FPR_16850: Superfamily II DNA and RNA helicases [K05592; EC 5.6.2.7]
  FPR_00500: ATP-dependent DNA helicase, RecQ family [K03654; EC 5.6.2.4]
  FPR_09780: conserved hypothetical protein YmdA/YtgF [K18682; EC 3.1.-.-]
  FPR_21610: conserved hypothetical protein [K12574; EC 3.1.-.-]
  FPR_31070: 6-phosphofructokinase [K00850; EC 2.7.1.11]
  FPR_12190: Molecular chaperone [K04043]
  FPR_17960: chaperone protein DnaK [K04043]
  FPR_23720: chaperonin GroL [K04077; EC 5.6.1.7]
  FPR_04110: Polyphosphate kinase [K00937; EC 2.7.4.1]
  FPR_31390: Polyphosphate kinase [K00937; EC 2.7.4.1]

The pathway described above: RNA degradation - Faecalibacterium prausnitzii SL3/3
KEGG pathway fpa03018
Class: Genetic Information Processing > Folding, sorting and degradation
